L-valine biosynthesis in Acinetobacter suaedae

Class: Amino-acid biosynthesis. Proteins placed by automatic annotation (unreviewed entries).

Sub-pathway: L-valine from pyruvate
Step 1 of 4: acetolactate synthase (EC 2.2.1.6). Genes: F2A31_12955 (A0A5P1UUB8), ilvN (F2A31_12950, A0A5P1UW77)
  2 pyruvate + H(+) = (2S)-2-acetolactate + CO2 [RHEA:25249]
Step 2 of 4: ketol-acid reductoisomerase (NADP(+)) (EC 1.1.1.86); ketol-acid reductoisomerase [NAD(P)(+)] (EC 1.1.1.383). Genes: ilvC (F2A31_12945, A0A5P1UY33)
  (2R)-2,3-dihydroxy-3-methylbutanoate + NADP(+) = (2S)-2-acetolactate + NADPH + H(+) [RHEA:22068]
  (2R,3R)-2,3-dihydroxy-3-methylpentanoate + NADP(+) = (S)-2-ethyl-2-hydroxy-3-oxobutanoate + NADPH + H(+) [RHEA:13493]
Step 3 of 4: dihydroxy-acid dehydratase (EC 4.2.1.9). Genes: ilvD (F2A31_00145, A0A5P1UNH0)
  (2R)-2,3-dihydroxy-3-methylbutanoate = 3-methyl-2-oxobutanoate + H2O [RHEA:24809]
  (2R,3R)-2,3-dihydroxy-3-methylpentanoate = (S)-3-methyl-2-oxopentanoate + H2O [RHEA:27694]
Step 4 of 4: branched-chain-amino-acid transaminase (EC 2.6.1.42). Genes: ilvE (F2A31_02840, A0A5P1US89)
  L-leucine + 2-oxoglutarate = 4-methyl-2-oxopentanoate + L-glutamate [RHEA:18321]
  L-valine + 2-oxoglutarate = 3-methyl-2-oxobutanoate + L-glutamate [RHEA:24813]
  L-isoleucine + 2-oxoglutarate = (S)-3-methyl-2-oxopentanoate + L-glutamate [RHEA:24801]
